A KEGG organism pathway
Organism: Cupriavidus nantongensis (Prokaryotes > Bacteria > Betaproteobacteria > Cupriavidus)
Derived from the reference map by orthology, which does not show that the pathway is active here.

[Reactions]
- 2-Chloroethanol => Chloroacetaldehyde. 2-Chloroethanol + 2 Ferricytochrome c <=> Chloroacetaldehyde + 2 Ferrocytochrome c + 2 H+ (R05285, EC 1.1.2.8). Catalysed by alcohol dehydrogenase (cytochrome c): A2G96_24090.
- Chloroacetaldehyde => Chloroacetic acid. Chloroacetaldehyde + NAD+ + H2O <=> Chloroacetic acid + NADH + H+ (R05286, EC 1.2.1.3). Catalysed by aldehyde dehydrogenase (NAD+): A2G96_25720, A2G96_04855, A2G96_11340, A2G96_12310.
- Chloroacetic acid => Glycolate. Chloroacetic acid + H2O <=> Glycolate + Hydrochloric acid (R05287, EC 3.8.1.2, 3.8.1.3). Catalysed by 2-haloacid dehalogenase: A2G96_12740, A2G96_14320; haloacetate dehalogenase: A2G96_02070.
- trans-3-Chloro-2-propene-1-ol => trans-3-Chloroallyl aldehyde. trans-3-Chloro-2-propene-1-ol + NAD+ <=> trans-3-Chloroallyl aldehyde + NADH + H+ (R05233, EC 1.1.1.1). Catalysed by alcohol dehydrogenase: A2G96_22290; S-(hydroxymethyl)glutathione dehydrogenase / alcohol dehydrogenase: A2G96_23015, A2G96_30435.
- trans-3-Chloroallyl aldehyde => trans-3-Chloroacrylic acid. trans-3-Chloroallyl aldehyde + H2O <=> trans-3-Chloroacrylic acid + 2 H+ (R05237, EC 1.2.1.3). Catalysed by aldehyde dehydrogenase (NAD+): A2G96_25720, A2G96_04855, A2G96_11340, A2G96_12310.
- cis-3-Chloro-2-propene-1-ol => cis-3-Chloroallyl aldehyde. cis-3-Chloro-2-propene-1-ol + NAD+ <=> cis-3-Chloroallyl aldehyde + NADH + H+ (R05234, EC 1.1.1.1). Catalysed by alcohol dehydrogenase: A2G96_22290; S-(hydroxymethyl)glutathione dehydrogenase / alcohol dehydrogenase: A2G96_23015, A2G96_30435.
- cis-3-Chloroallyl aldehyde => cis-3-Chloroacrylic acid. cis-3-Chloroallyl aldehyde + H2O <=> cis-3-Chloroacrylic acid + 2 H+ (R05238, EC 1.2.1.3). Catalysed by aldehyde dehydrogenase (NAD+): A2G96_25720, A2G96_04855, A2G96_11340, A2G96_12310.

The pathway described above: Chloroalkane and chloroalkene degradation - Cupriavidus nantongensis
KEGG pathway cnan00625
Class: Metabolism > Xenobiotics biodegradation and metabolism
